L-serine biosynthesis in Bordetella genomosp. 7

Class: Amino-acid biosynthesis. Proteins placed by automatic annotation (unreviewed entries).

Sub-pathway: L-serine from 3-phospho-D-glycerate
Step 1 of 3: phosphoglycerate dehydrogenase (EC 1.1.1.95); 2-oxoglutarate reductase (EC 1.1.1.399). Genes: CAL19_01180 (A0A261RQM2)
  (2R)-3-phosphoglycerate + NAD(+) = 3-phosphooxypyruvate + NADH + H(+) [RHEA:12641]
  (R)-2-hydroxyglutarate + NAD(+) = 2-oxoglutarate + NADH + H(+) [RHEA:49612]
Step 2 of 3: phosphoserine transaminase (EC 2.6.1.52). Genes: serC (CAL19_05610, A0A261RIT3)
  O-phospho-L-serine + 2-oxoglutarate = 3-phosphooxypyruvate + L-glutamate [RHEA:14329]
  4-(phosphooxy)-L-threonine + 2-oxoglutarate = (R)-3-hydroxy-2-oxo-4-phosphooxybutanoate + L-glutamate [RHEA:16573]
Step 3 of 3: phosphoserine phosphatase (EC 3.1.3.3). Genes: CAL19_04455 (A0A261RI76)
  O-phospho-D-serine + H2O = D-serine + phosphate [RHEA:24873]
  O-phospho-L-serine + H2O = L-serine + phosphate [RHEA:21208]
